Organism: Carica papaya. PlantSEED functional roles with their genes and reactions; genes were assigned by protein similarity to curated Arabidopsis enzymes.

GTP cyclohydrolase II (EC 3.5.4.25)
  genes: evm.model.supercontig_55.69, evm.model.supercontig_42.25, evm.model.supercontig_252.19
  3 H2O + GTP => PPi + Formate + 2 H+ + 2,5-Diamino-6-(5'-phosphoribosylamino)-4-pyrimidineone
Diaminohydroxyphosphoribosylaminopyrimidine deaminase (EC 3.5.4.26)
  genes: evm.TU.contig_27491.2, evm.model.supercontig_39.15, evm.model.supercontig_2508.1
  H2O + H+ + 2,5-Diamino-6-(5'-phosphoribosylamino)-4-pyrimidineone => NH3 + 5-Amino-6--5-phosphoribosylaminouracil
5-amino-6-(5-phosphoribosylamino)uracil reductase (EC 1.1.1.193)
  genes: evm.TU.contig_27491.2, evm.model.supercontig_39.15, evm.model.supercontig_2508.1
  NADP + 5-Amino-6--5-phosphoribitylaminouracil <=> NADPH + H+ + 5-Amino-6--5-phosphoribosylaminouracil
6,7-dimethyl-8-ribityllumazine synthase (EC 2.5.1.78)
  genes: evm.model.supercontig_9.245
  4--1-D-Ribitylamino-5-aminouracil + 3-4-dihydroxy-2-butanone4-phosphate => 2 H2O + Phosphate + 6-7-Dimethyl-8--1-D-ribityllumazine
Riboflavin synthase eubacterial/eukaryotic (EC 2.5.1.9)
  genes: evm.model.supercontig_34.159, evm.model.supercontig_34.160
  2 6-7-Dimethyl-8--1-D-ribityllumazine => Riboflavin + 4--1-D-Ribitylamino-5-aminouracil
Riboflavin kinase (EC 2.7.1.26)
  genes: evm.model.supercontig_27.119
  ATP + Riboflavin <=> ADP + FMN + H+
FMN adenylyltransferase (EC 2.7.7.2)
  genes: evm.model.supercontig_60.91
  ATP + FMN + H+ <=> PPi + FAD
FAD pyrophosphatase (EC 3.6.1.18)
  genes: evm.model.supercontig_85.50
  H2O + FAD => AMP + FMN + 2 H+
FMN hydrolase, high substrate specificity (EC 3.1.3.-)
  genes: evm.model.supercontig_123.9
  H2O + FMN => Phosphate + Riboflavin
3,4-dihydroxy-2-butanone 4-phosphate synthase (EC 4.1.99.12)
  genes: evm.model.supercontig_55.69, evm.model.supercontig_42.25, evm.model.supercontig_252.19
  D-Ribulose5-phosphate => Formate + H+ + 3-4-dihydroxy-2-butanone4-phosphate

PlantSEED subsystem: Riboflavin, FMN and FAD biosynthesis.
Class: Cofactors
MetaCyc pathways covered: flavin biosynthesis I (bacteria and plants)